Central Metabolism in Halocynthiibacter arcticus PAMC 20958
Subsystem of EMBL GEMs Halocynthiibacter arcticus PAMC 20958, a genome-scale metabolic model of Halocynthiibacter arcticus PAMC 20958. It holds 4 reactions and 8 genes.
The model file names no subsystems; reactions are grouped by the subsystem or pathway that their identifiers have in BiGG, VMH, KEGG or MetaCyc, so a group may be only a fragment of its pathway.

1. Glycerol-3-phosphate dehydrogenase (FAD), EC 1.1.99.5
   FAD + Glycerol 3-phosphate → Dihydroxyacetone phosphate + FADH2  (cytosol)
   Genes: WP_039003653.1 or WP_082802293.1

2. Inositol 2-dehydrogenase, EC 1.1.1.18
   Myo-Inositol + NAD+ → H+ + NADH + 2-Inosose  (cytosol)
   Genes: WP_039001231.1 or WP_039001694.1

3. 3-oxoacid CoA-transferase (Succinyl-CoA: acetoacetate), EC 2.8.3.5
   Acetoacetate + Succinyl-CoA → Acetoacetyl-CoA + Succinate  (cytosol)
   Genes: WP_039001477.1 or WP_039001478.1 or (WP_039000398.1 and WP_039001477.1) or (WP_039001477.1 and WP_039001478.1)

4. Pyruvate,phosphate dikinase., EC 2.7.9.1
   ATP + Phosphate + Pyruvate → AMP + H+ + Phosphoenolpyruvate + Diphosphate  (cytosol)
   Genes: WP_082802144.1

Genes: WP_039003653.1, WP_082802293.1, WP_039001231.1, WP_039001694.1, WP_039001477.1, WP_039001478.1, WP_039000398.1, WP_082802144.1